# ABCA1
Organism: Bos taurus

Ligands in cell-cell communication lists:
APOA1 (Apolipoprotein A-I): listed by ConnectomeDB2025; inferred from the human pair; PMID 12084722, 12511593, 22271762, 30458687
APOE (Apolipoprotein E): listed by ConnectomeDB2025; inferred from the human pair; PMID 14754908, 24814386
PLTP: listed by ConnectomeDB2025; inferred from the human pair; PMID 14559902